MapMan bin: Multi-process regulation > phosphatidylinositol and inositol phosphate system > degradation > phosphatidylinositol 3-phosphate phosphatase (MTM)
Species: Oryza sativa Japonica Group
Database: MapMan bin assignment (MapMan store resource 541)
Identifier: 27.6.2.5
Parent bin: Multi-process regulation > phosphatidylinositol and inositol phosphate system > degradation

Genes assigned to this bin (1):
- LOC4346290 (phosphatidylinositol-3-phosphatase myotubularin-1)
